Protein biosynthesis > organelle machinery > translation initiation > methionyl-tRNA formyltransferase
Brassica oleracea, MapMan bin assignment (PLAZA 5.0)

Identifier: 17.7.3.1
Parent bin: Protein biosynthesis > organelle machinery > translation initiation

Genes assigned to this bin (1):
- BolC6t39074H
